Cofactor and Prosthetic Group Biosynthesis in Saccharibacillus sacchari DSM 19268
Subsystem of EMBL GEMs Saccharibacillus sacchari DSM 19268, a genome-scale metabolic model of Saccharibacillus sacchari DSM 19268. It holds 93 reactions and 111 genes.
The model file names no subsystems; reactions are grouped by the subsystem or pathway that their identifiers have in BiGG, VMH, KEGG or MetaCyc, so a group may be only a fragment of its pathway.

- Apoprotein + CoA → Acyl carrier protein + H+ + Adenosine 3',5'-bisphosphate in the cytosol. Acyl-carrier protein synthase (EC 2.7.8.7), encoded by WP_037284901.1.
- Chorismate + L-Glutamine → 4-amino-4-deoxychorismate + L-Glutamate in the cytosol. 4-amino-4-deoxychorismate synthase (EC 2.6.1.85), encoded by WP_037285999.1 and WP_037286001.1.
- 4-amino-4-deoxychorismate → 4-Aminobenzoate + H+ + Pyruvate in the cytosol. 4-aminobenzoate synthase (EC 4.1.3.38), encoded by WP_037285996.1 or WP_051507554.1.
- 4-Aminobenzoate + 6-hydroxymethyl-dihydropterin pyrophosphate → Dihydropteroate + Diphosphate in the cytosol. Dihydropteroate synthase (EC 2.5.1.15), encoded by WP_037285993.1.
- ATP + Dihydropteroate + L-Glutamate → ADP + 7,8-Dihydrofolate + H+ + Phosphate in the cytosol. Dihydrofolate synthase (EC 6.3.2.17), encoded by WP_037290409.1.
- 7,8-Dihydrofolate + H+ + NADPH ⇌ NADP+ + 5,6,7,8-Tetrahydrofolate in the cytosol. Dihydrofolate reductase (EC 1.5.1.3), encoded by WP_037288738.1 or WP_037290913.1.
- Glyceraldehyde 3-phosphate + H+ + Pyruvate → CO2 + 1-deoxy-D-xylulose 5-phosphate in the cytosol. 1-deoxy-D-xylulose 5-phosphate synthase (EC 2.2.1.7), encoded by WP_037289364.1.
- 1-deoxy-D-xylulose 5-phosphate + H+ + NADPH → 2-C-methyl-D-erythritol 4-phosphate + NADP+ in the cytosol. 1-deoxy-D-xylulose reductoisomerase (EC 1.1.1.267), encoded by WP_037282292.1.
- 2-C-methyl-D-erythritol 4-phosphate + CTP + H+ → 4-(cytidine 5'-diphospho)-2-C-methyl-D-erythritol + Diphosphate in the cytosol. 2-C-methyl-D-erythritol 4-phosphate cytidylyltransferase (EC 2.7.7.60), encoded by WP_037291632.1.
- 4-(cytidine 5'-diphospho)-2-C-methyl-D-erythritol + ATP → 2-phospho-4-(cytidine 5'-diphospho)-2-C-methyl-D-erythritol + ADP + H+ in the cytosol. 4-(cytidine 5'-diphospho)-2-C-methyl-D-erythritol kinase (EC 2.7.1.148), encoded by WP_037286042.1.
- 2-phospho-4-(cytidine 5'-diphospho)-2-C-methyl-D-erythritol → 2-C-methyl-D-erythritol 2,4-cyclodiphosphate + CMP in the cytosol. 2-C-methyl-D-erythritol 2,4-cyclodiphosphate synthase (EC 4.6.1.12), encoded by WP_037291630.1.
- 2-C-methyl-D-erythritol 2,4-cyclodiphosphate + NADH → 1-hydroxy-2-methyl-2-(E)-butenyl 4-diphosphate + H2O + NAD+ in the cytosol. 2C-methyl-D-erythritol 2,4 cyclodiphosphate dehydratase, encoded by WP_037293518.1.
- H+ + 1-hydroxy-2-methyl-2-(E)-butenyl 4-diphosphate + NADH → Dimethylallyl diphosphate + H2O + NAD+ in the cytosol. 1-hydroxy-2-methyl-2-(E)-butenyl 4-diphosphate reductase (dmpp) (EC 1.17.1.2), encoded by WP_037283116.1 or WP_037289282.1.
- Dimethylallyl diphosphate + Isopentenyl diphosphate → Geranyl diphosphate + Diphosphate in the cytosol. Dimethylallyltranstransferase (EC 2.5.1.1), encoded by WP_037285103.1 or WP_037289368.1 or WP_051507020.1.
- Geranyl diphosphate + Isopentenyl diphosphate → Farnesyl diphosphate + Diphosphate in the cytosol. Geranyltranstransferase (EC 2.5.1.10), encoded by WP_037285103.1 or WP_037287045.1 or WP_037289368.1 or WP_051507020.1.
- Farnesyl diphosphate + 5 Isopentenyl diphosphate → All-trans-Octaprenyl diphosphate + 5 Diphosphate in the cytosol. Octaprenyl pyrophosphate synthase (EC 2.5.1.90), encoded by WP_037285103.1.
- 1,4-Dihydroxy-2-naphthoate + All-trans-Octaprenyl diphosphate → 2-Demethylmenaquinone 8 + CO2 + H+ + Diphosphate in the cytosol. 1,4-dihydroxy-2-naphthoate octaprenyltransferase, encoded by WP_037286882.1.
- 2-Demethylmenaquinone 8 + S-Adenosyl-L-methionine → S-Adenosyl-L-homocysteine + H+ + Menaquinone 8 in the cytosol. S-adenosylmethione:2-demethylmenaquinone methyltransferase, encoded by WP_051507325.1.
- 1,4-Dihydroxy-2-naphthoate + H+ + All-trans-Octaprenyl diphosphate → 2-Demethylmenaquinol 8 + CO2 + Diphosphate in the cytosol. 1,4-dihydroxy-2-naphthoate octaprenyltransferase (EC 2.5.1.74), encoded by WP_037289263.1 and WP_037289266.1.
- 2-Demethylmenaquinol 8 + S-Adenosyl-L-methionine → S-Adenosyl-L-homocysteine + H+ + Menaquinol 8 in the cytosol. S-adenosylmethione:2-demthylmenaquinole methyltransferase (menaquinone 8) (EC 2.1.1.163), encoded by WP_037283122.1 or WP_051507325.1.
- Isopentenyl diphosphate ⇌ Dimethylallyl diphosphate in the cytosol. Isopentenyl-diphosphate D-isomerase (EC 5.3.3.2), encoded by WP_037287053.1.
- H+ + 1-hydroxy-2-methyl-2-(E)-butenyl 4-diphosphate + NADH → H2O + Isopentenyl diphosphate + NAD+ in the cytosol. 1-hydroxy-2-methyl-2-(E)-butenyl 4-diphosphate reductase (ipdp) (EC 1.17.1.2), encoded by WP_037283116.1 or WP_037289282.1.
- 1-deoxy-D-xylulose 5-phosphate + NAD+ + O-Phospho-4-hydroxy-L-threonine → CO2 + H+ + 2 H2O + NADH + Pyridoxine 5'-phosphate + Phosphate in the cytosol. Pyridoxine 5'-phosphate synthase, no gene assigned.
- O2 + Pyridoxine 5'-phosphate → Hydrogen peroxide + Pyridoxal 5'-phosphate in the cytosol. Pyridoxine 5'-phosphate oxidase (EC 1.4.3.5), encoded by WP_037285050.1 or WP_037288592.1.
- L-Alanine + Pyridoxal 5'-phosphate → Pyridoxamine 5'-phosphate + Pyruvate in the cytosol. Alanine transaminase, no gene assigned.
- H2O + O2 + Pyridoxamine 5'-phosphate → Hydrogen peroxide + Ammonium + Pyridoxal 5'-phosphate in the cytosol. Pyridoxamine 5'-phosphate oxidase (EC 1.4.3.5), encoded by WP_037285050.1.
- H2O + Pyridoxine 5'-phosphate → Phosphate + Pyridoxine in the cytosol. Pyridoxine 5-phosphate phosphatase (EC 3.1.3.74), encoded by WP_037291214.1.
- ATP + Dehydroglycine + 1-deoxy-D-xylulose 5-phosphate + H+ + IscS with bound sulfur + NADPH → 4-Methyl-5-(2-phosphoethyl)-thiazole + AMP + CO2 + 2 H2O + IscS sulfur acceptor protein + NADP+ + Diphosphate in the cytosol. Thiazole phosphate synthesis, encoded by WP_037286296.1 and WP_037286299.1 and WP_037286301.1 and WP_037290276.1.
- 2-Methyl-4-amino-5-hydroxymethylpyrimidine diphosphate + 4-Methyl-5-(2-phosphoethyl)-thiazole + H+ → Diphosphate + Thiamin monophosphate in the cytosol. Thiamine-phosphate diphosphorylase (EC 2.5.1.3), encoded by WP_037286299.1.
- ATP + Thiamin monophosphate → ADP + Thiamine diphosphate in the cytosol. Thiamine-phosphate kinase (EC 2.7.4.16), no gene assigned.
- L-Cysteine + IscS sulfur acceptor protein → L-Alanine + IscS with bound sulfur in the cytosol. ISC Cysteine desulfuration, encoded by WP_037290276.1.
- ATP + L-Glutamate + TRNA (Glu) → AMP + L-Glutamyl-tRNA(Glu) + Diphosphate in the cytosol. Glutamyl-tRNA synthetase (EC 6.1.1.24), encoded by WP_037287416.1 or WP_037291627.1.
- L-Glutamyl-tRNA(Glu) + H+ + NADPH → L-Glutamate 1-semialdehyde + NADP+ + TRNA (Glu) in the cytosol. Glutamyl-tRNA reductase (EC 1.2.1.70), encoded by WP_037290427.1.
- L-Glutamate 1-semialdehyde ⇌ 5-Amino-4-oxopentanoate in the cytosol. Glutamate-1-semialdehyde aminotransferase (EC 5.4.3.8), encoded by WP_037284858.1 or WP_037290417.1.
- 2 5-Amino-4-oxopentanoate → H+ + 2 H2O + Porphobilinogen in the cytosol. Porphobilinogen synthase (EC 4.2.1.24), encoded by WP_037290419.1.
- H2O + 4 Porphobilinogen → Hydroxymethylbilane + 4 Ammonium in the cytosol. Hydroxymethylbilane synthase (EC 4.3.1.8), encoded by WP_037290421.1.
- Hydroxymethylbilane → H2O + Uroporphyrinogen III in the cytosol. Uroporphyrinogen-III synthase (EC 4.2.1.75), encoded by WP_037286981.1 or WP_037293516.1.
- 2 S-Adenosyl-L-methionine + Uroporphyrinogen III → 2 S-Adenosyl-L-homocysteine + Dihydrosirohydrochlorin + H+ in the cytosol. Uroporphyrinogen methyltransferase (EC 2.1.1.107), encoded by WP_037285477.1 or WP_037293516.1.
- Dihydrosirohydrochlorin + NAD+ → H+ + NADH + Sirohydrochlorin in the cytosol. Sirohydrochlorin dehydrogenase (NAD) (EC 1.3.1.76), encoded by WP_037285477.1 or WP_037290423.1.
- Fe2+ + Sirohydrochlorin → 3 H+ + Siroheme in the cytosol. Sirohydrochlorin ferrochelatase (EC 4.99.1.4), encoded by WP_037285477.1 or WP_037290423.1.
- 4 H+ + Uroporphyrinogen III → 4 CO2 + Coproporphyrinogen III in the cytosol. Uroporphyrinogen decarboxylase (uroporphyrinogen III) (EC 4.1.1.37), encoded by WP_037282865.1.
- Coproporphyrinogen III + 2 H+ + O2 → 2 CO2 + 2 H2O + Protoporphyrinogen IX in the cytosol. Coproporphyrinogen oxidase (O2 required) (EC 1.3.3.3), encoded by WP_037290040.1.
- 1.5 O2 + Protoporphyrinogen IX → 3 H2O + Protoporphyrin in the cytosol. Protoporphyrinogen oxidase (aerobic) (EC 1.3.3.4), encoded by WP_037282860.1 or WP_037292784.1.
- Fe2+ + Protoporphyrin → 2 H+ + Protoheme in the cytosol. Ferrochelatase (EC 4.99.1.1), encoded by WP_037282862.1.
- L-Glutamate + 2-Oxo-3-hydroxy-4-phosphobutanoate ⇌ 2-Oxoglutarate + O-Phospho-4-hydroxy-L-threonine in the cytosol. O-Phospho-4-hydroxy-L-threonine:2-oxoglutarate aminotransferase (EC 2.6.1.52), encoded by WP_037283103.1.
- 5-amino-1-(5-phospho-D-ribosyl)imidazole + H2O → 4-Amino-2-methyl-5-phosphomethylpyrimidine + 2 Formate + 4 H+ in the cytosol. 4-amino-2-methyl-5-phosphomethylpyrimidine synthetase, no gene assigned.
- 4-Amino-2-methyl-5-phosphomethylpyrimidine + ATP → 2-Methyl-4-amino-5-hydroxymethylpyrimidine diphosphate + ADP in the cytosol. Phosphomethylpyrimidine kinase (EC 2.7.4.7), encoded by WP_037283772.1 or WP_037283822.1.
- 2-Methyl-4-amino-5-hydroxymethylpyrimidine diphosphate + H2O → 4-Amino-2-methyl-5-phosphomethylpyrimidine + H+ + Phosphate in the cytosol. 2-Methyl-4-amino-5-hydroxymethylpyrimidine diphosphatase, encoded by WP_037283375.1 or WP_037284151.1.
- 5-Amino-6-(5'-phosphoribosylamino)uracil + H+ + NADPH → 5-Amino-6-(5'-phosphoribitylamino)uracil + NADP+ in the cytosol. 5-amino-6-(5-phosphoribosylamino)uracil reductase (EC 1.1.1.193), encoded by WP_037285566.1.
- 5-Amino-6-(5'-phosphoribitylamino)uracil + H2O → 4-(1-D-Ribitylamino)-5-aminouracil + Phosphate in the cytosol. Pyrimidine phosphatase (EC 3.1.3.-), no gene assigned.
- 4-(1-D-Ribitylamino)-5-aminouracil + 3,4-dihydroxy-2-butanone 4-phosphate → 6,7-Dimethyl-8-(1-D-ribityl)lumazine + 2 H2O + Phosphate in the cytosol. Riboflavin synthase (EC 2.5.1.78), encoded by WP_037289304.1 or (WP_037289304.1 and WP_037289306.1).
- 2 6,7-Dimethyl-8-(1-D-ribityl)lumazine → 4-(1-D-Ribitylamino)-5-aminouracil + Riboflavin in the cytosol. Riboflavin synthase (EC 2.5.1.9), encoded by WP_037289304.1 and WP_037289306.1.
- H+ + NADPH + Riboflavin → NADP+ + Reduced riboflavin in the cytosol. Flavin reductase (EC 1.5.1.41), encoded by WP_051507071.1.
- H+ + NADH + Riboflavin → NAD+ + Reduced riboflavin in the cytosol. Flavin reductase (NAD) (EC 1.5.1.41), encoded by WP_051507071.1.
- ATP + Riboflavin → ADP + FMN + H+ in the cytosol. Riboflavin kinase (EC 2.7.1.26), encoded by WP_037282262.1 or WP_037284097.1.
- ATP + FMN + H+ → FAD + Diphosphate in the cytosol. FMN adenylyltransferase (EC 2.7.7.2), encoded by WP_037282262.1.
- FMN + H+ + NADH → Reduced FMN + NAD+ in the cytosol. FMN reductase (EC 1.5.1.42), encoded by WP_037285134.1 or WP_037285435.1 or WP_037289079.1.
- FMN + H+ + NADPH → Reduced FMN + NADP+ in the cytosol. FMN reductase (EC 1.5.1.39), encoded by WP_037285435.1 or WP_037289079.1.
- L-Aspartate + H+ → Beta-Alanine + CO2 in the cytosol. Aspartate 1-decarboxylase (EC 4.1.1.15), encoded by WP_037289201.1 or WP_084778382.1.
- Beta-Alanine + ATP + (R)-Pantoate → AMP + H+ + (R)-Pantothenate + Diphosphate in the cytosol. Pantothenate synthase (EC 6.3.2.1), encoded by WP_037289203.1.
- ATP + (R)-Pantothenate → D-4'-Phosphopantothenate + ADP + H+ in the cytosol. Pantothenate kinase (EC 2.7.1.33), encoded by WP_037286615.1 or WP_037288793.1 or WP_037292621.1 or WP_051507023.1.
- L-Aspartate + O2 → H+ + Hydrogen peroxide + Iminoaspartate in the cytosol. L-aspartate oxidase (EC 1.4.3.16), encoded by WP_037286325.1.
- Dihydroxyacetone phosphate + Iminoaspartate → 2 H2O + Phosphate + Quinolinate in the cytosol. Quinolinate synthase (EC 2.5.1.72), encoded by WP_037286319.1.
- 2 H+ + 5-Phospho-alpha-D-ribose 1-diphosphate + Quinolinate → CO2 + Nicotinate D-ribonucleotide + Diphosphate in the cytosol. Nicotinate-nucleotide diphosphorylase (carboxylating) (EC 2.4.2.19), encoded by WP_037286322.1.
- D-Ribulose 5-phosphate → 3,4-dihydroxy-2-butanone 4-phosphate + Formate + H+ in the cytosol. 3,4-Dihydroxy-2-butanone-4-phosphate synthase (EC 4.1.99.12), encoded by WP_037285567.1 or WP_051507259.1.
- D-Erythrose 4-phosphate + H2O + NAD+ ⇌ 4-Phospho-D-erythronate + 2 H+ + NADH in the cytosol. Erythrose 4-phosphate dehydrogenase (EC 1.2.1.72), no gene assigned.
- 4-Phospho-D-erythronate + NAD+ ⇌ H+ + NADH + 2-Oxo-3-hydroxy-4-phosphobutanoate in the cytosol. Erythronate 4-phosphate (4per) dehydrogenase (EC 1.1.1.290), encoded by WP_037293259.1.
- Oxidized glutathione + H+ + NADPH ⇌ 2 Reduced glutathione + NADP+ in the cytosol. Glutathione oxidoreductase (EC 1.8.1.7), encoded by WP_037285331.1 or WP_037287950.1.
- GTP + H2O → 2-Amino-4-hydroxy-6-(erythro-1,2,3-trihydroxypropyl)dihydropteridine triphosphate + Formate + H+ in the cytosol. GTP cyclohydrolase I (EC 3.5.4.16), encoded by WP_037283726.1 or WP_037284891.1 or WP_037290662.1.
- 2-Amino-4-hydroxy-6-(erythro-1,2,3-trihydroxypropyl)dihydropteridine triphosphate + H2O → Dihydroneopterin monophosphate + H+ + Diphosphate in the cytosol. Dihydroneopterin triphosphate pyrophosphatase (EC 3.6.1.67), encoded by WP_037283313.1 or WP_037283880.1 or WP_037284807.1.
- Dihydroneopterin monophosphate + H2O → Dihydroneopterin + Phosphate in the cytosol. Dihydroneopterin monophosphate dephosphorylase (EC 3.6.1.-), encoded by WP_037283313.1 or WP_037287849.1.
- Dihydroneopterin ⇌ 6-hydroxymethyl dihydropterin + Glycolaldehyde in the cytosol. Dihydroneopterin aldolase reversible (EC 4.1.2.25), encoded by WP_037282527.1.
- 6-hydroxymethyl dihydropterin + ATP → 6-hydroxymethyl-dihydropterin pyrophosphate + AMP + H+ in the cytosol. 6-hydroxymethyl-dihydropterin pyrophosphokinase (EC 2.7.6.3), no gene assigned.
- ATP + GTP → AMP + Guanosine 3'-diphosphate 5'-triphosphate + H+ in the cytosol. GTP diphosphokinase (EC 2.7.6.5), encoded by WP_037284129.1 or WP_037290307.1 or WP_037291770.1.
- Guanosine 3'-diphosphate 5'-triphosphate + H2O → GTP + Diphosphate in the cytosol. Guanosine 3'-diphosphate 5'-triphosphate 3'-diphosphatase (EC 3.1.7.2), no gene assigned.
- 4-Methyl-5-(2-hydroxyethyl)-thiazole + ATP → 4-Methyl-5-(2-phosphoethyl)-thiazole + ADP + H+ in the cytosol. Hydroxyethylthiazole kinase (EC 2.7.1.50), encoded by WP_084777903.1.
- 4-Amino-5-hydroxymethyl-2-methylpyrimidine + ATP → 4-Amino-2-methyl-5-phosphomethylpyrimidine + ADP + H+ in the cytosol. Hydroxymethylpyrimidine kinase (ATP) (EC 2.7.1.49), encoded by WP_037283772.1 or WP_037283822.1.
- 3-Methyl-2-oxobutanoate + H2O + 5,10-Methylenetetrahydrofolate → 2-Dehydropantoate + 5,6,7,8-Tetrahydrofolate in the cytosol. 3-methyl-2-oxobutanoate hydroxymethyltransferase (EC 2.1.2.11), encoded by WP_037289205.1.
- 2-Dehydropantoate + H+ + NADPH → NADP+ + (R)-Pantoate in the cytosol. 2-dehydropantoate 2-reductase (EC 1.1.1.169), encoded by WP_037283260.1 or WP_037286782.1 or WP_084778251.1.
- H2O + NAD+ → AMP + 2 H+ + NMN in the cytosol. NAD diphosphatase (EC 3.6.1.9), encoded by WP_037285565.1 or WP_037287359.1.
- ATP + H+ + NMN → NAD+ + Diphosphate in the cytosol. Nicotinamide-nucleotide adenylyltransferase (EC 2.7.7.18), encoded by WP_037290169.1.
- ATP + NAD+ → ADP + H+ + NADP+ in the cytosol. NAD kinase (EC 2.7.1.23), encoded by WP_037291271.1 or WP_037293158.1.
- ATP + Deamino-NAD+ + Ammonium → AMP + H+ + NAD+ + Diphosphate in the cytosol. NAD synthase (nh3) (EC 6.3.1.5), encoded by WP_037284902.1.
- H2O + Nicotinamide → Nicotinate + Ammonium in the cytosol. Nicotinamidase (EC 3.5.1.19), encoded by WP_037282190.1 or WP_037288137.1 or WP_037290888.1.
- N-((R)-4-Phosphopantothenoyl)-L-cysteine + H+ → CO2 + Pantetheine 4'-phosphate in the cytosol. Phosphopantothenoylcysteine decarboxylase (EC 4.1.1.36), encoded by WP_037289614.1.
- ATP + H+ + Pantetheine 4'-phosphate → Dephospho-CoA + Diphosphate in the cytosol. Pantetheine-phosphate adenylyltransferase (EC 2.7.7.3), encoded by WP_037282478.1.
- ATP + Dephospho-CoA → ADP + CoA + H+ in the cytosol. Dephospho-CoA kinase (EC 2.7.1.24), encoded by WP_037282975.1 or WP_037290895.1.
- ATP + Pyridoxal → ADP + H+ + Pyridoxal 5'-phosphate in the cytosol. Pyridoxal kinase (EC 2.7.1.35), no gene assigned.
- ATP + N Ribosylnicotinamide C11H15N2O5 → ADP + H+ + NMN in the cytosol. Ribosylnicotinamide kinase (EC 2.7.1.22), encoded by WP_037283545.1.
- S-Adenosyl-L-methionine + NADPH + L-Tyrosine → P-Cresol + 5'-Deoxyadenosine + Dehydroglycine + H+ + L-Methionine + NADP+ in the cytosol. Tyrosine lyase (EC 4.1.99.19), encoded by WP_084778014.1.
- 5'-Deoxyadenosine + H2O → 5'-deoxyribose + Adenine in the cytosol. 5'-deoxyadenosine nuclosidase, no gene assigned.
- 2 [4Fe-4S] iron-sulfur cluster + 2 H+ + Hydrogen peroxide → 2 [3Fe-4S] damaged iron-sulfur cluster + 2 Fe3+ + 2 H2O in the cytosol. Iron-sulfur cluster damage (peroxide, spontaneous), spontaneous (no gene).
- [3Fe-4S] damaged iron-sulfur cluster + Fe2+ → [4Fe-4S] iron-sulfur cluster in the cytosol. Iron-sulfur cluster repair, encoded by WP_037288194.1.